Non-phosphorylated Entner-Doudoroff pathway in Pukyongia salina RR4-38

Genome GCF_002966125.1 (Bacteroidota); 7 of 11 orthologous groups present.

- Gld, Glucose 1-dehydrogenase (COG2303; EC 1.1.5.9): C5O00_RS04585 (WP_105215354.1, 565 aa)
- Gnl, Gluconolactonase (COG3386; EC 3.1.1.17): C5O00_RS12595 (WP_105217184.1, 326 aa)
- GntK, Gluconate kinase (COG3265; EC 2.7.1.12): C5O00_RS12590 (WP_105217183.1, 622 aa)
- Gad, Gluconate dehydratase (COG4948; EC 4.2.1.39): C5O00_RS10820 (WP_105217653.1, 347 aa)
- CutA, Glyceraldehyde dehydrogenase large chain (COG1529; EC 1.2.99.8): C5O00_RS01730 (WP_105214374.1, 750 aa)
- CutC, Glyceraldehyde dehydrogenase small chain (COG2080; EC 1.2.99.8): C5O00_RS01735 (WP_105214376.1, 155 aa)
- GarK, Glycerate 2-kinase (COG1929; EC 2.7.1.165): C5O00_RS10250 (WP_244592972.1, 375 aa)
Not found in this genome: Gdh (COG1063), GntF (COG1070), CutB (COG1319), GckA (COG2379)
